# Cytoskeleton organisation > plastid movement > actin filament reorganisation factor (JAC1)

Organism: Eragrostis curvula
Source: MapMan bin assignment (PLAZA 5.0)

Genes assigned to this bin (1):
- EJB05_07692

Identifier: 20.5.6
Parent bin: Cytoskeleton organisation > plastid movement
